Protein modification > phosphorylation > CAMK protein kinase superfamily > SNF1-related protein kinase (SnRK2)
Sequoiadendron giganteum, MapMan bin assignment (PLAZA 5.0)

Identifier: 18.4.5.2
Parent bin: Protein modification > phosphorylation > CAMK protein kinase superfamily

Genes assigned to this bin (5):
SEGI_03637, SEGI_07089, SEGI_19440, SEGI_22712, SEGI_29292
